Glycine biosynthesis in Cupriavidus gilardii J11

Class: Amino-acid biosynthesis. Proteins placed by automatic annotation (unreviewed entries).

Sub-pathway: glycine from L-serine
Step 1 of 1: glycine hydroxymethyltransferase (EC 2.1.2.1). Genes: glyA (L602_002100000350, A0A562BM30)
  (6R)-5,10-methylene-5,6,7,8-tetrahydrofolate + glycine + H2O = (6S)-5,6,7,8-tetrahydrofolate + L-serine [RHEA:15481]
